Glycerophospholipid metabolism - Columba livia (rock pigeon)
KEGG pathway clv00564
Organism: Columba livia (rock pigeon) (Eukaryotes > Animals > Birds > other Neoaves)
The steps and any description are KEGG's general ones. This genome's genes are matched to them by orthology.
Class: Metabolism > Lipid metabolism

[Reactions]
* CDP-choline => Phosphatidylcholine. CDP-choline + 1,2-Diacyl-sn-glycerol <=> CMP + Phosphatidylcholine (R01321, EC 2.7.8.2). Catalysed by diacylglycerol cholinephosphotransferase: CHPT1 (102086581); choline/ethanolamine phosphotransferase: CEPT1 (102084659).
* CDP-ethanolamine => Phosphatidylethanolamine. CDP-ethanolamine + 1,2-Diacyl-sn-glycerol <=> CMP + Phosphatidylethanolamine (R02057, EC 2.7.8.1). Catalysed by choline/ethanolamine phosphotransferase: CEPT1.
* Phosphatidate => 1,2-Diacyl-sn-glycerol. Phosphatidate + H2O <=> 1,2-Diacyl-sn-glycerol + Orthophosphate (R02239, EC 3.1.3.4). Catalysed by phospholipid phosphatase: PLPP2 (102083991), PLPP3 (102087921), PLPP1 (102096477); phosphatidate phosphatase LPIN: LPIN1 (102085687), LPIN2 (102098100), LPIN3 (102098524); diacylglycerol diphosphate phosphatase / phosphatidate phosphatase: PLPP5 (102084866), PLPP4 (102092027).
* 1,2-Diacyl-sn-glycerol => Phosphatidate. ATP + 1,2-Diacyl-sn-glycerol <=> ADP + Phosphatidate (R02240, EC 2.7.1.107). Catalysed by diacylglycerol kinase (ATP): DGKB (102083638), DGKQ (102084046), DGKI (102084481), 102086098, DGKK (102091773), DGKZ (102095017), DGKE (102096789), DGKD (102096942), DGKH (102097575).
* sn-Glycerol 3-phosphate <=> Glycerone phosphate. sn-Glycerol 3-phosphate + NAD+ <=> Glycerone phosphate + NADH + H+ (R00842, EC 1.1.1.8). Catalysed by glycerol-3-phosphate dehydrogenase (NAD+): GPD1L (102087722), GPD1 (102088900), 102092172.
* Glycerone phosphate => Acylglycerone phosphate. Acyl-CoA + Glycerone phosphate <=> CoA + Acylglycerone phosphate (R01013, EC 2.3.1.42). Catalysed by glyceronephosphate O-acyltransferase: GNPAT (102090227).
* 1-Acyl-sn-glycerol 3-phosphate => Phosphatidate. Phosphatidate + CoA <=> 1-Acyl-sn-glycerol 3-phosphate + Acyl-CoA (R02241, EC 2.3.1.51). Catalysed by lysophosphatidate acyltransferase: 102085102, AGPAT2 (102090613), 102097413; lysocardiolipin and lysophospholipid acyltransferase: LCLAT1 (102092402); lysophospholipid acyltransferase 1/2: MBOAT1 (102091751), MBOAT2 (102096922); lysophosphatidic acid acyltransferase / lysophosphatidylinositol acyltransferase: AGPAT4 (102086306), AGPAT3 (102087082); lysophosphatidiate acyltransferase: AGPAT5 (102093750).
* sn-Glycerol 3-phosphate <=> Glycerone phosphate. sn-Glycerol 3-phosphate + FAD <=> Glycerone phosphate + FADH2 (R00848, EC 1.1.5.3). Catalysed by glycerol-3-phosphate dehydrogenase: GPD2 (102090265).
* sn-Glycerol 3-phosphate => 1-Acyl-sn-glycerol 3-phosphate. sn-Glycerol 3-phosphate + Acyl-CoA <=> 1-Acyl-sn-glycerol 3-phosphate + CoA (R00851, EC 2.3.1.15). Catalysed by glycerol-3-phosphate O-acyltransferase 1/2: 102088661, GPAM (102091078); glycerol-3-phosphate O-acyltransferase 3/4: 102084990, GPAT3 (102085171), GPAT4 (102091649).
* CDP-glycerol => sn-Glycerol 3-phosphate. CDP-glycerol + H2O <=> CMP + sn-Glycerol 3-phosphate (R00855, EC 3.6.1.16). Catalysed by manganese-dependent ADP-ribose/CDP-alcohol diphosphatase: ADPRM (102096818).
* Phosphatidylethanolamine => Ethanolamine phosphate + 1,2-Diacyl-sn-glycerol. Phosphatidylethanolamine + H2O <=> 1,2-Diacyl-sn-glycerol + Ethanolamine phosphate (R02052, EC 3.1.4.62). Catalysed by ceramide phosphoethanolamine synthase / phosphatidylethanolamine phospholipase C: SAMD8 (102088671).
* 1-Acyl-sn-glycero-3-phosphoethanolamine => Phosphatidylethanolamine. Phosphatidylethanolamine + CoA <=> 1-Acyl-sn-glycero-3-phosphoethanolamine + Acyl-CoA (R04480, EC 2.3.1.23). Catalysed by lysophospholipid acyltransferase 1/2: MBOAT1, MBOAT2.
* Monolysocardiolipin => Cardiolipin. Acyl-CoA + Monolysocardiolipin <=> CoA + Cardiolipin (R09037, EC 2.3.1.-). Catalysed by lysocardiolipin and lysophospholipid acyltransferase: LCLAT1.
* 1-Acylglycerophosphoinositol => 1-Phosphatidyl-D-myo-inositol. Acyl-CoA + 1-Acylglycerophosphoinositol <=> CoA + 1-Phosphatidyl-D-myo-inositol (R09034, EC 2.3.1.-). Catalysed by lysocardiolipin and lysophospholipid acyltransferase: LCLAT1; lysophosphatidic acid acyltransferase / lysophosphatidylinositol acyltransferase: AGPAT4, AGPAT3.
* 1-Acyl-sn-glycero-3-phosphoserine => Phosphatidylserine. Acyl-CoA + 1-Acyl-sn-glycero-3-phosphoserine <=> CoA + Phosphatidylserine (R09035, EC 2.3.1.-). Catalysed by lysophospholipid acyltransferase 1/2: MBOAT1, MBOAT2.
* 1-Acyl-sn-glycero-3-phosphoglycerol => Phosphatidylglycerol. Acyl-CoA + 1-Acyl-sn-glycero-3-phosphoglycerol <=> CoA + Phosphatidylglycerol (R09036, EC 2.3.1.-). Catalysed by lysocardiolipin and lysophospholipid acyltransferase: LCLAT1.

[Modules complete in this genome]
* Phosphatidylcholine (PC) biosynthesis, choline => PC (M00090)
* Phosphatidylcholine (PC) biosynthesis, PE => PC (M00091)
* Phosphatidylethanolamine (PE) biosynthesis, ethanolamine => PE (M00092)
